A KEGG organism pathway
Organism: Rickettsia felis (Prokaryotes > Bacteria > Alphaproteobacteria > Rickettsia)
Derived from the reference map by orthology, which does not show that the pathway is active here.

Reactions:
Acetyl-CoA <=> Acetoacetyl-CoA. 2 Acetyl-CoA <=> CoA + Acetoacetyl-CoA (R00238, EC 2.3.1.9). Catalysed by acetyl-CoA C-acetyltransferase: paaJ (RF_0163).
Acetoacetate <=> (R)-3-Hydroxybutanoate. (R)-3-Hydroxybutanoate + NAD+ <=> Acetoacetate + NADH + H+ (R01361, EC 1.1.1.30). Catalysed by 3-hydroxybutyrate dehydrogenase: RF_1389.
Succinate semialdehyde => Succinate. Succinate semialdehyde + NAD+ + H2O <=> Succinate + NADH + H+ (R00713, EC 1.2.1.16). Catalysed by succinate-semialdehyde dehydrogenase / glutarate-semialdehyde dehydrogenase: gabD (RF_0684).
Succinate semialdehyde => Succinate. Succinate semialdehyde + NADP+ + H2O <=> Succinate + NADPH + H+ (R00714, EC 1.2.1.16, 1.2.1.79). Catalysed by succinate-semialdehyde dehydrogenase / glutarate-semialdehyde dehydrogenase: gabD.
Acetoacetate <=> Acetoacetyl-CoA. Succinyl-CoA + Acetoacetate <=> Succinate + Acetoacetyl-CoA (R00410, EC 2.8.3.5). Catalysed by 3-oxoacid CoA-transferase subunit A: scoA (RF_0374); 3-oxoacid CoA-transferase subunit B: scoB (RF_0373).
Succinate <=> Fumarate. Quinone + Succinate <=> Hydroquinone + Fumarate (R02164, EC 1.3.5.1). Catalysed by succinate dehydrogenase flavoprotein subunit: sdhA (RF_1159); succinate dehydrogenase iron-sulfur subunit: sdhB (RF_0136); succinate dehydrogenase cytochrome b subunit: sdhC (RF_1163); succinate dehydrogenase membrane anchor subunit: sdhD (RF_1161).
Crotonoyl-CoA <=> (S)-3-Hydroxybutanoyl-CoA. (S)-3-Hydroxybutanoyl-CoA <=> Crotonoyl-CoA + H2O (R03026, EC 4.2.1.17). Catalysed by 3-hydroxyacyl-CoA dehydrogenase / enoyl-CoA hydratase / 3-hydroxybutyryl-CoA epimerase: fadB (RF_0890).
(S)-3-Hydroxybutanoyl-CoA <=> Acetoacetyl-CoA. (S)-3-Hydroxybutanoyl-CoA + NAD+ <=> Acetoacetyl-CoA + NADH + H+ (R01975, EC 1.1.1.35). Catalysed by 3-hydroxyacyl-CoA dehydrogenase / enoyl-CoA hydratase / 3-hydroxybutyryl-CoA epimerase: fadB.
(S)-3-Hydroxybutanoyl-CoA <=> (R)-3-Hydroxybutanoyl-CoA (R03276, EC 5.1.2.3). Catalysed by 3-hydroxyacyl-CoA dehydrogenase / enoyl-CoA hydratase / 3-hydroxybutyryl-CoA epimerase: fadB.
(R)-3-Hydroxybutanoyl-CoA <=> Acetoacetyl-CoA. (R)-3-Hydroxybutanoyl-CoA + NADP+ <=> Acetoacetyl-CoA + NADPH + H+ (R01977, EC 1.1.1.36). Catalysed by acetoacetyl-CoA reductase: phbB (RF_0153).
(R)-3-Hydroxybutanoyl-CoA <=> Poly-beta-hydroxybutyrate. n (R)-3-Hydroxybutanoyl-CoA <=> Poly-beta-hydroxybutyrate + n CoA (R04254, EC 2.3.1.304). Catalysed by poly[(R)-3-hydroxyalkanoate] polymerase subunit PhaC: phbC (RF_0162), phaC (RF_1298).
Poly-beta-hydroxybutyrate <=> (R)-3-((R)-3-Hydroxybutanoyloxy)butanoate. Poly-beta-hydroxybutyrate + H2O <=> Poly[(R)-3-hydroxybutanoate]x + (R)-3-((R)-3-Hydroxybutanoyloxy)butanoate (R05118, EC 3.1.1.75). Catalysed by poly(3-hydroxybutyrate) depolymerase: RF_0238.

The pathway described above: Butanoate metabolism - Rickettsia felis
KEGG pathway rfe00650
Class: Metabolism > Carbohydrate metabolism
